Calvin cycle in Staphylococcus massiliensis S46

Class: Carbohydrate biosynthesis. Proteins placed by automatic annotation (unreviewed entries).

Member: transketolase (EC 2.2.1.1). Genes: C273_09649 (K9AUY8)
  D-sedoheptulose 7-phosphate + D-glyceraldehyde 3-phosphate = aldehydo-D-ribose 5-phosphate + D-xylulose 5-phosphate [RHEA:10508]
Member: 1-deoxy-D-xylulose-5-phosphate synthase (EC 2.2.1.7). Genes: dxs (C273_03120, K9B4X2)
  D-glyceraldehyde 3-phosphate + pyruvate + H(+) = 1-deoxy-D-xylulose 5-phosphate + CO2 [RHEA:12605]
